A KEGG organism pathway
Organism: Erwinia amylovora ATCC 49946 (Prokaryotes > Bacteria > Enterobacteria > Erwinia)
Projected from a reference pathway through KEGG orthologs, so not all of it need apply to this organism.

Reaction sequence 1
1. 5-Phospho-alpha-D-ribose 1-diphosphate + L-Glutamine => 5-Phosphoribosylamine. 5-Phosphoribosylamine + Diphosphate + L-Glutamate <=> L-Glutamine + 5-Phospho-alpha-D-ribose 1-diphosphate + H2O (R01072, EC 2.4.2.14). Catalysed by amidophosphoribosyltransferase: purF (EAM_2318).
2. 5-Phosphoribosylamine => 5'-Phosphoribosylglycinamide. ATP + 5-Phosphoribosylamine + Glycine <=> ADP + Orthophosphate + 5'-Phosphoribosylglycinamide (R04144, EC 6.3.4.13). Catalysed by phosphoribosylamine---glycine ligase: purD (EAM_0248), EAM_0407.
3. 5'-Phosphoribosylglycinamide => 5'-Phosphoribosyl-N-formylglycinamide. 10-Formyltetrahydrofolate + 5'-Phosphoribosylglycinamide <=> Tetrahydrofolate + 5'-Phosphoribosyl-N-formylglycinamide (R04325, EC 2.1.2.2). Catalysed by phosphoribosylglycinamide formyltransferase 1: purN (EAM_2442). Alternatively: Formate + ATP + 5'-Phosphoribosylglycinamide <=> ADP + Orthophosphate + 5'-Phosphoribosyl-N-formylglycinamide (R06974, EC 6.3.1.21). Catalysed by phosphoribosylglycinamide formyltransferase 2: purT (EAM_1994).
4. 5'-Phosphoribosyl-N-formylglycinamide => 2-(Formamido)-N1-(5'-phosphoribosyl)acetamidine. ATP + 5'-Phosphoribosyl-N-formylglycinamide + L-Glutamine + H2O <=> ADP + Orthophosphate + 2-(Formamido)-N1-(5'-phosphoribosyl)acetamidine + L-Glutamate (R04463, EC 6.3.5.3). Catalysed by phosphoribosylformylglycinamidine synthase: purL (EAM_2502).
5. 2-(Formamido)-N1-(5'-phosphoribosyl)acetamidine => Aminoimidazole ribotide. ATP + 2-(Formamido)-N1-(5'-phosphoribosyl)acetamidine <=> ADP + Orthophosphate + Aminoimidazole ribotide (R04208, EC 6.3.3.1). Catalysed by phosphoribosylformylglycinamidine cyclo-ligase: purM (EAM_2441).
6. Aminoimidazole ribotide => 5-Carboxyamino-1-(5-phospho-D-ribosyl)imidazole. ATP + Aminoimidazole ribotide + HCO3- <=> ADP + Orthophosphate + 5-Carboxyamino-1-(5-phospho-D-ribosyl)imidazole (R07404, EC 6.3.4.18). Catalysed by 5-(carboxyamino)imidazole ribonucleotide synthase: purK (EAM_1059).
7. 5-Carboxyamino-1-(5-phospho-D-ribosyl)imidazole <=> 1-(5-Phospho-D-ribosyl)-5-amino-4-imidazolecarboxylate (R07405, EC 5.4.99.18). Catalysed by 5-(carboxyamino)imidazole ribonucleotide mutase: purE (EAM_1060).
8. 1-(5-Phospho-D-ribosyl)-5-amino-4-imidazolecarboxylate <=> 1-(5'-Phosphoribosyl)-5-amino-4-(N-succinocarboxamide)-imidazole. ATP + 1-(5-Phospho-D-ribosyl)-5-amino-4-imidazolecarboxylate + L-Aspartate <=> ADP + Orthophosphate + 1-(5'-Phosphoribosyl)-5-amino-4-(N-succinocarboxamide)-imidazole (R04591, EC 6.3.2.6). Catalysed by phosphoribosylaminoimidazole-succinocarboxamide synthase: purC (EAM_2430).
9. 1-(5'-Phosphoribosyl)-5-amino-4-(N-succinocarboxamide)-imidazole <=> 1-(5'-Phosphoribosyl)-5-amino-4-imidazolecarboxamide. 1-(5'-Phosphoribosyl)-5-amino-4-(N-succinocarboxamide)-imidazole <=> Fumarate + 1-(5'-Phosphoribosyl)-5-amino-4-imidazolecarboxamide (R04559, EC 4.3.2.2). Catalysed by adenylosuccinate lyase: purB (EAM_1515).
10. 1-(5'-Phosphoribosyl)-5-amino-4-imidazolecarboxamide => 1-(5'-Phosphoribosyl)-5-formamido-4-imidazolecarboxamide. 10-Formyltetrahydrofolate + 1-(5'-Phosphoribosyl)-5-amino-4-imidazolecarboxamide <=> Tetrahydrofolate + 1-(5'-Phosphoribosyl)-5-formamido-4-imidazolecarboxamide (R04560, EC 2.1.2.3). Catalysed by phosphoribosylaminoimidazolecarboxamide formyltransferase / IMP cyclohydrolase: purH (EAM_0249).
11. 1-(5'-Phosphoribosyl)-5-formamido-4-imidazolecarboxamide <=> IMP. IMP + H2O <=> 1-(5'-Phosphoribosyl)-5-formamido-4-imidazolecarboxamide (R01127, EC 3.5.4.10). Catalysed by phosphoribosylaminoimidazolecarboxamide formyltransferase / IMP cyclohydrolase: purH.

Reaction sequence 2
1. IMP => Xanthosine 5'-phosphate. IMP + NAD+ + H2O <=> Xanthosine 5'-phosphate + NADH + H+ (R01130, EC 1.1.1.205). Catalysed by IMP dehydrogenase: guaB (EAM_2465).
2. Xanthosine 5'-phosphate => GMP. ATP + Xanthosine 5'-phosphate + Ammonia <=> AMP + Diphosphate + GMP (R01230, EC 6.3.5.2). Catalysed by GMP synthase (glutamine-hydrolysing): guaA (EAM_2464). Alternatively: ATP + Xanthosine 5'-phosphate + L-Glutamine + H2O <=> AMP + Diphosphate + GMP + L-Glutamate (R01231, EC 6.3.5.2). Catalysed by GMP synthase (glutamine-hydrolysing): guaA.
3. GMP <=> GDP. ATP + GMP <=> ADP + GDP (R00332, EC 2.7.4.8). Catalysed by guanylate kinase: gmk (EAM_0045).
4. GDP <=> GTP. ATP + GDP <=> ADP + GTP (R00330, EC 2.7.4.6). Catalysed by nucleoside-diphosphate kinase: ndk (EAM_2479).

Reaction sequence 3
1. IMP => N6-(1,2-Dicarboxyethyl)-AMP. GTP + IMP + L-Aspartate <=> GDP + Orthophosphate + N6-(1,2-Dicarboxyethyl)-AMP (R01135, EC 6.3.4.4). Catalysed by adenylosuccinate synthase: purA (EAM_0441).
2. N6-(1,2-Dicarboxyethyl)-AMP => AMP. N6-(1,2-Dicarboxyethyl)-AMP <=> Fumarate + AMP (R01083, EC 4.3.2.2). Catalysed by adenylosuccinate lyase: purB.
3. AMP <=> ADP. ATP + AMP <=> 2 ADP (R00127, EC 2.7.4.3). Catalysed by adenylate kinase: adk (EAM_1033).
4. ADP <=> ATP. ATP + NDP <=> ADP + Nucleoside triphosphate (R00331, EC 2.7.4.6). Catalysed by nucleoside-diphosphate kinase: ndk.

Reaction sequence 4
1. ADP => dADP. dADP + Thioredoxin disulfide + H2O <=> Thioredoxin + ADP (R02017, EC 1.17.4.1). Catalysed by ribonucleoside-diphosphate reductase alpha chain: nrdA (EAM_2266), nrdE (EAM_2596); ribonucleoside-diphosphate reductase beta chain: nrdB (EAM_2267), nrdF (EAM_2597).
2. dADP <=> dATP. ATP + dADP <=> ADP + dATP (R01137, EC 2.7.4.6). Catalysed by nucleoside-diphosphate kinase: ndk.
3. New starting compound: GDP => dGDP. dGDP + Thioredoxin disulfide + H2O <=> GDP + Thioredoxin (R02019, EC 1.17.4.1). Catalysed by ribonucleoside-diphosphate reductase alpha chain: nrdA, nrdE; ribonucleoside-diphosphate reductase beta chain: nrdB, nrdF.
4. dGDP <=> dGTP. ATP + dGDP <=> ADP + dGTP (R01857, EC 2.7.4.6). Catalysed by nucleoside-diphosphate kinase: ndk.
5. New starting compound: CDP => dCDP. dCDP + Thioredoxin disulfide + H2O <=> Thioredoxin + CDP (R02024, EC 1.17.4.1). Catalysed by ribonucleoside-diphosphate reductase alpha chain: nrdA, nrdE; ribonucleoside-diphosphate reductase beta chain: nrdB, nrdF.
6. dCDP => dCTP. ATP + dCDP <=> ADP + dCTP (R02326, EC 2.7.4.6). Catalysed by nucleoside-diphosphate kinase: ndk.
7. New starting compound: UDP => dUDP. dUDP + Thioredoxin disulfide + H2O <=> Thioredoxin + UDP (R02018, EC 1.17.4.1). Catalysed by ribonucleoside-diphosphate reductase alpha chain: nrdA, nrdE; ribonucleoside-diphosphate reductase beta chain: nrdB, nrdF.
8. dUDP => dUTP. ATP + dUDP <=> ADP + dUTP (R02331, EC 2.7.4.6). Catalysed by nucleoside-diphosphate kinase: ndk.

Reaction sequence 5 (genes listed for only part of it)
1. Xanthine => Urate. Reaction R02103 or R02107. No gene is listed for this step.
2. Urate => 5-Hydroxyisourate. Urate + NADH + H+ + Oxygen <=> 5-Hydroxyisourate + NAD+ + H2O (R09514, EC 1.14.13.113). Catalysed by FAD-dependent urate hydroxylase: EAM_1718.
3. 5-Hydroxyisourate => 5-Hydroxy-2-oxo-4-ureido-2,5-dihydro-1H-imidazole-5-carboxylate. 5-Hydroxyisourate + H2O <=> 5-Hydroxy-2-oxo-4-ureido-2,5-dihydro-1H-imidazole-5-carboxylate (R06601, EC 3.5.2.17). Catalysed by 5-hydroxyisourate hydrolase: EAM_0879.
4. 5-Hydroxy-2-oxo-4-ureido-2,5-dihydro-1H-imidazole-5-carboxylate => (S)-Allantoin. 5-Hydroxy-2-oxo-4-ureido-2,5-dihydro-1H-imidazole-5-carboxylate <=> (S)-Allantoin + CO2 (R06604, EC 4.1.1.97). Catalysed by 2-oxo-4-hydroxy-4-carboxy-5-ureidoimidazoline decarboxylase: EAM_0878.
5. (S)-Allantoin <=> Allantoate. (S)-Allantoin + H2O <=> Allantoate (R02425, EC 3.5.2.5). Catalysed by allantoinase: EAM_0861.
6. Allantoate <=> Urea. Reaction R02422. No gene is listed for this step.

Reaction sequence 6 (genes listed for only part of it)
1. AMP => IMP. Reaction R00181. No gene is listed for this step.
2. IMP => Inosine. IMP + H2O <=> Inosine + Orthophosphate (R01126, EC 3.1.3.5). Catalysed by 5'-nucleotidase: nagD (EAM_1144); 5'/3'-nucleotidase: surE (EAM_2682); 5'-nucleotidase / UDP-sugar diphosphatase: ushA (EAM_1039).
3. From the substrate of step 1: AMP => Adenosine. AMP + H2O <=> Adenosine + Orthophosphate (R00183, EC 3.1.3.5). Catalysed by 5'-nucleotidase: nagD; 5'/3'-nucleotidase: surE; 5'-nucleotidase / UDP-sugar diphosphatase: ushA.
4. Adenosine => Inosine. Adenosine + H2O <=> Inosine + Ammonia (R01560, EC 3.5.4.4). Catalysed by adenosine deaminase: add (EAM_1703); purine-nucleoside/S-methyl-5'-thioadenosine phosphorylase / adenosine deaminase: EAM_2614.
5. Inosine <=> Hypoxanthine. Inosine + Orthophosphate <=> Hypoxanthine + alpha-D-Ribose 1-phosphate (R01863, EC 2.4.2.1). Catalysed by purine-nucleoside phosphorylase: deoD (EAM_0618); purine-nucleoside/S-methyl-5'-thioadenosine phosphorylase / adenosine deaminase: EAM_2614; purine/pyrimidine-nucleoside phosphorylase: EAM_0938.
6. Hypoxanthine => Xanthine. Reaction R01768 or R01769. No gene is listed for this step.
7. Xanthine => Urate. Reaction R02103 or R02107. No gene is listed for this step.

Reaction sequence 7 (genes listed for only part of it)
1. GMP => Guanosine. GMP + H2O <=> Guanosine + Orthophosphate (R01227, EC 3.1.3.5). Catalysed by 5'-nucleotidase: nagD; 5'/3'-nucleotidase: surE; 5'-nucleotidase / UDP-sugar diphosphatase: ushA.
2. Guanosine <=> Guanine. Guanosine + Orthophosphate <=> Guanine + alpha-D-Ribose 1-phosphate (R02147, EC 2.4.2.1). Catalysed by purine-nucleoside phosphorylase: deoD; purine-nucleoside/S-methyl-5'-thioadenosine phosphorylase / adenosine deaminase: EAM_2614; purine/pyrimidine-nucleoside phosphorylase: EAM_0938.
3. Guanine => Xanthine. Guanine + H2O <=> Xanthine + Ammonia (R01676, EC 3.5.4.3). Catalysed by guanine deaminase: guaD (EAM_1716).
4. Xanthine => Urate. Reaction R02103 or R02107. No gene is listed for this step.

Further reactions
  D-Ribose 5-phosphate => 5-Phospho-alpha-D-ribose 1-diphosphate. ATP + D-Ribose 5-phosphate <=> AMP + 5-Phospho-alpha-D-ribose 1-diphosphate (R01049, EC 2.7.6.1). Catalysed by ribose-phosphate pyrophosphokinase: prsA (EAM_1582).
  1-(5'-Phosphoribosyl)-5-amino-4-imidazolecarboxamide <=> 5-Amino-4-imidazolecarboxyamide. 1-(5'-Phosphoribosyl)-5-amino-4-imidazolecarboxamide + Diphosphate <=> 5-Amino-4-imidazolecarboxyamide + 5-Phospho-alpha-D-ribose 1-diphosphate (R04378, EC 2.4.2.7). Catalysed by adenine phosphoribosyltransferase: apt (EAM_1023).
  AMP => Adenine. AMP + H2O <=> Adenine + D-Ribose 5-phosphate (R00182, EC 3.2.2.4). Catalysed by AMP nucleosidase: amn (EAM_2118); pyrimidine/purine-5'-nucleotide nucleosidase: EAM_2715.
  Hypoxanthine => IMP. IMP + Diphosphate <=> Hypoxanthine + 5-Phospho-alpha-D-ribose 1-diphosphate (R01132, EC 2.4.2.8). Catalysed by hypoxanthine phosphoribosyltransferase: hpt (EAM_0783).
  Adenine <=> Deoxyadenosine. Deoxyadenosine + Orthophosphate <=> Adenine + 2-Deoxy-D-ribose 1-phosphate (R02557, EC 2.4.2.1). Catalysed by purine-nucleoside phosphorylase: deoD.
  dAMP <=> dADP. ATP + dAMP <=> ADP + dADP (R01547, EC 2.7.4.3). Catalysed by adenylate kinase: adk.
  dAMP <=> Deoxyadenosine. dAMP + H2O <=> Deoxyadenosine + Orthophosphate (R02088, EC 3.1.3.5, 3.1.3.89). Catalysed by 5'-nucleotidase: nagD; 5'/3'-nucleotidase: surE; 5'-deoxynucleotidase: yfbR (EAM_2295); 5'-nucleotidase / UDP-sugar diphosphatase: ushA.
  Deoxyadenosine => Deoxyinosine. Deoxyadenosine + H2O <=> Deoxyinosine + Ammonia (R02556, EC 3.5.4.4). Catalysed by adenosine deaminase: add.
  Deoxyinosine <=> Hypoxanthine. Deoxyinosine + Orthophosphate <=> Hypoxanthine + 2-Deoxy-D-ribose 1-phosphate (R02748, EC 2.4.2.1). Catalysed by purine-nucleoside phosphorylase: deoD.
  AMP <=> Adenine. AMP + Diphosphate <=> Adenine + 5-Phospho-alpha-D-ribose 1-diphosphate (R00190, EC 2.4.2.7). Catalysed by adenine phosphoribosyltransferase: apt.
  Inosine <=> IMP. ATP + Inosine <=> ADP + IMP (R01131, EC 2.7.1.73). Catalysed by inosine kinase: gsk (EAM_1035).
  Adenosine <=> Adenine. Adenosine + Orthophosphate <=> Adenine + alpha-D-Ribose 1-phosphate (R01561, EC 2.4.2.1). Catalysed by purine-nucleoside phosphorylase: deoD; purine-nucleoside/S-methyl-5'-thioadenosine phosphorylase / adenosine deaminase: EAM_2614; purine/pyrimidine-nucleoside phosphorylase: EAM_0938.
  Xanthine => Xanthosine 5'-phosphate. Xanthosine 5'-phosphate + Diphosphate <=> Xanthine + 5-Phospho-alpha-D-ribose 1-diphosphate (R02142, EC 2.4.2.22, 2.4.2.8). Catalysed by hypoxanthine phosphoribosyltransferase: hpt; xanthine phosphoribosyltransferase: gpt (EAM_0896).
  Xanthosine 5'-phosphate => Xanthosine. Xanthosine 5'-phosphate + H2O <=> Xanthosine + Orthophosphate (R02719, EC 3.1.3.5). Catalysed by 5'-nucleotidase: nagD; 5'/3'-nucleotidase: surE; 5'-nucleotidase / UDP-sugar diphosphatase: ushA.
  Xanthosine <=> Xanthine. Xanthosine + Orthophosphate <=> Xanthine + alpha-D-Ribose 1-phosphate (R02297, EC 2.4.2.1). Catalysed by purine-nucleoside phosphorylase: deoD; purine/pyrimidine-nucleoside phosphorylase: EAM_0938.
  (S)-Allantoin <=> (R)(-)-Allantoin (R03925, EC 5.1.99.3). Catalysed by allantoin racemase: hyuE (EAM_0860).
  Allantoate => (S)-Ureidoglycine. Allantoate + H2O <=> (S)-Ureidoglycine + Ammonia + CO2 (R02423, EC 3.5.3.9). Catalysed by allantoate deiminase: EAM_0877.
  Oxalureate => Oxamate + Carbamoyl phosphate. Carbamoyl phosphate + Oxamate <=> Orthophosphate + Oxalureate (R02937, EC 2.1.3.5). Catalysed by oxamate carbamoyltransferase: EAM_0866.
  Oxamate => Oxalate + Ammonia. Oxamate + H2O <=> Oxalate + Ammonia (R11617, EC 3.5.1.126). Catalysed by oxamate amidohydrolase: EAM_0868.
  (S)-Ureidoglycine => Glycine + Oxalureate. (S)-Ureidoglycine + Glyoxylate <=> Glycine + Oxalureate (R10908, EC 2.6.1.112). Catalysed by (S)-ureidoglycine---glyoxylate transaminase: EAM_0876.
  P1,P4-Bis(5'-adenosyl)tetraphosphate => ADP. P1,P4-Bis(5'-adenosyl)tetraphosphate + H2O <=> 2 ADP (R00125, EC 3.6.1.41). Catalysed by bis(5'-nucleosyl)-tetraphosphatase (symmetrical): apaH (EAM_0664).
  ATP => AMP. ATP + H2O <=> AMP + Diphosphate (R00087, EC 3.6.1.9). Catalysed by nucleoside triphosphate diphosphatase: mazG (EAM_2705).
  ATP => 3',5'-Cyclic AMP. ATP <=> 3',5'-Cyclic AMP + Diphosphate (R00089, EC 4.6.1.1). Catalysed by adenylate cyclase, class 1: cyaA (EAM_0181).
  3',5'-Cyclic AMP => AMP. 3',5'-Cyclic AMP + H2O <=> AMP (R00191, EC 3.1.4.53). Catalysed by 3',5'-cyclic-AMP phosphodiesterase: icc (EAM_2985).
  ATP => dATP. ATP + Formate <=> dATP + CO2 + H2O (R11634, EC 1.1.98.6). Catalysed by ribonucleoside-triphosphate reductase (formate): nrdD (EAM_3059).
  GMP => IMP. IMP + Ammonia + NADP+ <=> GMP + NADPH + H+ (R01134, EC 1.7.1.7). Catalysed by GMP reductase: guaC (EAM_0728).
  GMP <=> Guanosine. ATP + Guanosine <=> ADP + GMP (R01228, EC 2.7.1.73). Catalysed by inosine kinase: gsk.
  Guanine => GMP. GMP + Diphosphate <=> Guanine + 5-Phospho-alpha-D-ribose 1-diphosphate (R01229, EC 2.4.2.22, 2.4.2.8). Catalysed by hypoxanthine phosphoribosyltransferase: hpt; xanthine phosphoribosyltransferase: gpt.
  dGTP => dGMP. dGTP + H2O <=> dGMP + Diphosphate (R01855, EC 3.6.1.-). Catalysed by XTP/dITP diphosphohydrolase: EAM_2841.
  dGMP <=> Deoxyguanosine. dGMP + H2O <=> Deoxyguanosine + Orthophosphate (R01968, EC 3.1.3.5, 3.1.3.89). Catalysed by 5'-nucleotidase: nagD; 5'/3'-nucleotidase: surE; 5'-deoxynucleotidase: yfbR; 5'-nucleotidase / UDP-sugar diphosphatase: ushA.
  dGMP <=> dGDP. ATP + dGMP <=> ADP + dGDP (R02090, EC 2.7.4.8). Catalysed by guanylate kinase: gmk.
  N6-Succino-2-amino-2'-deoxyadenylate => dZMP. N6-Succino-2-amino-2'-deoxyadenylate <=> dZMP + Fumarate (R12851, EC 4.3.2.2). Catalysed by adenylosuccinate lyase: purB.
  dZMP => dZDP. dZMP + ATP <=> dZDP + ADP (R12852, EC 2.7.4.8). Catalysed by guanylate kinase: gmk.
  dZDP => dZTP. dZDP + ATP <=> dZTP + ADP (R12853, EC 2.7.4.6). Catalysed by nucleoside-diphosphate kinase: ndk.
  Deoxyguanosine <=> Guanine. Deoxyguanosine + Orthophosphate <=> Guanine + 2-Deoxy-D-ribose 1-phosphate (R01969, EC 2.4.2.1). Catalysed by purine-nucleoside phosphorylase: deoD.
  dGTP => Deoxyguanosine. dGTP + H2O <=> Deoxyguanosine + Triphosphate (R01856, EC 3.1.5.1). Catalysed by dGTPase: dgt (EAM_0813).
  GTP => GMP. GTP + H2O <=> GMP + Diphosphate (R00426, EC 3.6.1.9). Catalysed by nucleoside triphosphate diphosphatase: mazG.
  GTP => Guanosine 3'-diphosphate 5'-triphosphate. ATP + GTP <=> AMP + Guanosine 3'-diphosphate 5'-triphosphate (R00429, EC 2.7.6.5). Catalysed by GTP pyrophosphokinase: relA (EAM_2706); GTP diphosphokinase / guanosine-3',5'-bis(diphosphate) 3'-diphosphatase: spoT (EAM_0043).
  Guanosine 3'-diphosphate 5'-triphosphate <=> Guanosine 3',5'-bis(diphosphate). Guanosine 3'-diphosphate 5'-triphosphate + H2O <=> Guanosine 3',5'-bis(diphosphate) + Orthophosphate (R03409, EC 3.6.1.11, 3.6.1.40). Catalysed by exopolyphosphatase / guanosine-5'-triphosphate,3'-diphosphate pyrophosphatase: gppA (EAM_0160), ppx (EAM_2447).
  Guanosine 3',5'-bis(diphosphate) <=> GDP. Guanosine 3',5'-bis(diphosphate) + H2O <=> GDP + Diphosphate (R00336, EC 3.1.7.2). Catalysed by GTP diphosphokinase / guanosine-3',5'-bis(diphosphate) 3'-diphosphatase: spoT.
  GTP => 3',5'-Cyclic GMP. GTP <=> 3',5'-Cyclic GMP + Diphosphate (R00434, EC 4.6.1.1). Catalysed by adenylate cyclase, class 1: cyaA.
  GTP => dGTP. GTP + Formate <=> dGTP + CO2 + H2O (R11633, EC 1.1.98.6). Catalysed by ribonucleoside-triphosphate reductase (formate): nrdD.
  ITP => IDP. ITP + H2O <=> IDP + Orthophosphate (R00719, EC 3.6.1.73). Catalysed by inosine/xanthosine triphosphatase: EAM_0635.
  IDP <=> ITP. ATP + IDP <=> ADP + ITP (R00722, EC 2.7.4.6). Catalysed by nucleoside-diphosphate kinase: ndk.
  ITP => IMP. ITP + H2O <=> IMP + Diphosphate (R00720, EC 3.6.1.66). Catalysed by XTP/dITP diphosphohydrolase: EAM_2841; nucleoside triphosphate diphosphatase: mazG.
  ADP-ribose => D-Ribose 5-phosphate. ADP-ribose + H2O <=> AMP + D-Ribose 5-phosphate (R01054, EC 3.6.1.13, 3.6.1.-). Catalysed by ADP-ribose diphosphatase: nudF (EAM_2987); ADP compounds hydrolase: nudE (EAM_3247).
  alpha-D-Ribose 1-phosphate <=> D-Ribose 5-phosphate (R01057, EC 5.4.2.2, 5.4.2.7). Catalysed by phosphoglucomutase: pgm (EAM_1156); phosphopentomutase: deoB (EAM_0617).
  XTP => Xanthosine 5'-phosphate. XTP + H2O <=> Xanthosine 5'-phosphate + Diphosphate (R02720, EC 3.6.1.66). Catalysed by XTP/dITP diphosphohydrolase: EAM_2841.
  dIDP <=> dITP. ATP + dIDP <=> ADP + dITP (R03530, EC 2.7.4.6). Catalysed by nucleoside-diphosphate kinase: ndk.
  dITP => 2'-Deoxyinosine 5'-phosphate. dITP + H2O <=> 2'-Deoxyinosine 5'-phosphate + Diphosphate (R03531, EC 3.6.1.66). Catalysed by XTP/dITP diphosphohydrolase: EAM_2841.
  2',3'-Cyclic AMP => 3'-AMP. 2',3'-Cyclic AMP + H2O <=> 3'-AMP (R03537, EC 3.1.4.16). Catalysed by 2',3'-cyclic-nucleotide 2'-phosphodiesterase / 3'-nucleotidase: cpdB (EAM_0454).
  3'-AMP => Adenosine. 3'-AMP + H2O <=> Adenosine + Orthophosphate (R01562, EC 3.1.3.6). Catalysed by 2',3'-cyclic-nucleotide 2'-phosphodiesterase / 3'-nucleotidase: cpdB; 5'/3'-nucleotidase: surE.
  2',3'-Cyclic GMP => Guanosine 3'-phosphate. 2',3'-Cyclic GMP + H2O <=> Guanosine 3'-phosphate (R05135, EC 3.1.4.16). Catalysed by 2',3'-cyclic-nucleotide 2'-phosphodiesterase / 3'-nucleotidase: cpdB.
  Guanosine 3'-phosphate => Guanosine. Guanosine 3'-phosphate + H2O <=> Guanosine + Orthophosphate (R02148, EC 3.1.3.6). Catalysed by 2',3'-cyclic-nucleotide 2'-phosphodiesterase / 3'-nucleotidase: cpdB; 5'/3'-nucleotidase: surE.
  Sulfate => Adenylyl sulfate. ATP + Sulfate <=> Diphosphate + Adenylyl sulfate (R00529, EC 2.7.7.4). Catalysed by sulfate adenylyltransferase subunit 1: cysN (EAM_2689); sulfate adenylyltransferase subunit 2: cysD (EAM_2690).
  Adenylyl sulfate => 3'-Phosphoadenylyl sulfate. ATP + Adenylyl sulfate <=> ADP + 3'-Phosphoadenylyl sulfate (R00509, EC 2.7.1.25). Catalysed by adenylylsulfate kinase: cysC (EAM_2688).

Compounds on the reference map, across all species
ATP; ADP; CO2; Ammonia; AMP; GDP; Glycine; DNA; GTP; RNA; Glyoxylate; 3'-Phosphoadenylyl sulfate; Adenosine 3',5'-bisphosphate; Sulfate; L-Glutamine; ITP; Urea; IDP; D-Ribose 5-phosphate; 5-Phospho-alpha-D-ribose 1-diphosphate; IMP; dATP; GMP; Adenine; Carbamoyl phosphate; dADP; Oxalate; Adenosine; Adenylyl sulfate; Guanine; Hypoxanthine; dGTP; HCO3-; Inosine; ADP-ribose; Deoxyguanosine; dAMP; dGDP; dGMP; Urate; Xanthine; Guanosine; Allantoate; Deoxyadenosine; 3',5'-Cyclic AMP; (S)-Ureidoglycolate; alpha-D-Ribose 1-phosphate; Xanthosine 5'-phosphate; XTP; Oxalureate; 3',5'-Cyclic GMP; Guanosine 3',5'-bis(diphosphate); P1,P4-Bis(5'-adenosyl)tetraphosphate; P1,P4-Bis(5'-guanosyl) tetraphosphate; dIDP; dITP; 3'-AMP; Oxamate; Xanthosine; (S)-Ureidoglycine; (R)(-)-Allantoin; (S)-Allantoin; 2',3'-Cyclic AMP; N-Formiminoglycine; 5-Phosphoribosylamine; Aminoimidazole ribotide; Adenosine tetraphosphate; Inosine 5'-tetraphosphate; N6-(1,2-Dicarboxyethyl)-AMP; 5'-Phosphoribosylglycinamide; 5-Amino-4-imidazolecarboxyamide; 5'-Phosphoribosyl-N-formylglycinamide; P1,P4-Bis(5'-xanthosyl) tetraphosphate; Guanosine 3'-diphosphate 5'-triphosphate; 2-(Formamido)-N1-(5'-phosphoribosyl)acetamidine; 1-(5'-Phosphoribosyl)-5-amino-4-imidazolecarboxamide; 1-(5'-Phosphoribosyl)-5-formamido-4-imidazolecarboxamide; 1-(5-Phospho-D-ribosyl)-5-amino-4-imidazolecarboxylate; 1-(5'-Phosphoribosyl)-5-amino-4-(N-succinocarboxamide)-imidazole; 5-Aminoimidazole; Deoxyinosine; Urate-3-ribonucleoside; 5-Ureido-4-imidazole carboxylate; 5-Amino-4-imidazole carboxylate; Acetyl adenylate; Guanosine 3'-phosphate; 2',3'-Cyclic GMP; Imidazolone; 2'-Deoxyinosine 5'-phosphate; P1,P3-Bis(5'-adenosyl) triphosphate; 5'-Benzoylphosphoadenosine; 5'-Butyrylphosphoinosine; 5-Hydroxyisourate; 5-Hydroxy-2-oxo-4-ureido-2,5-dihydro-1H-imidazole-5-carboxylate; 5-Carboxyamino-1-(5-phospho-D-ribosyl)imidazole; N6-Succino-2-amino-2'-deoxyadenylate; dZMP; dZDP; dZTP; 8-Hydroxyadenine; 2,8-Dihydroxyadenine

Name of this pathway: Purine metabolism - Erwinia amylovora ATCC 49946
KEGG pathway eay00230
Class: Metabolism > Nucleotide metabolism

Modules complete in this genome
  De novo purine biosynthesis, PRPP + glutamine => IMP (M00048)
  Adenine ribonucleotide biosynthesis, IMP => ADP,ATP (M00049)
  Guanine ribonucleotide biosynthesis, IMP => GDP,GTP (M00050)
  Deoxyribonucleotide biosynthesis, ADP/GDP/CDP/UDP => dATP/dGTP/dCTP/dUTP (M00053)
  PRPP biosynthesis, ribose-5P => PRPP (M00005)

Related pathways
  Pentose phosphate pathway; Arginine biosynthesis; Alanine, aspartate and glutamate metabolism; Glycine, serine and threonine metabolism; Histidine metabolism; Glyoxylate and dicarboxylate metabolism; Thiamine metabolism; Riboflavin metabolism; Folate biosynthesis
